Organism: Neorhizobium galegae bv. orientalis str. HAMBI 540. Proteins placed by automatic annotation (unreviewed entries).

Sub-pathway: sulfite from sulfate
Step 1 of 3: sulfate adenylyltransferase (EC 2.7.7.4). Genes: cysD (RG540_CH06830, A0A068SL06), cysD (RG540_PA04970, A0A068T124)
  sulfate + ATP + H(+) = adenosine 5'-phosphosulfate + diphosphate [RHEA:18133]
Step 1 of 3: sulfate adenylyltransferase (EC 2.7.7.4); adenylyl-sulfate kinase (EC 2.7.1.25). Genes: cysN (RG540_CH06820, A0A068SM99), cysC (RG540_PA04960, A0A068SZ90)
  sulfate + ATP + H(+) = adenosine 5'-phosphosulfate + diphosphate [RHEA:18133]
  adenosine 5'-phosphosulfate + ATP = 3'-phosphoadenylyl sulfate + ADP + H(+) [RHEA:24152]

Pathway: hydrogen sulfide biosynthesis (sulfur metabolism) in Neorhizobium galegae bv. orientalis str. HAMBI 540.
